# EFNB3
Organism: Bos taurus

Ligands in cell-cell communication lists:
EPHA4: listed by ConnectomeDB2025; inferred from the human pair; PMID 22568954
EPHB1: listed by ConnectomeDB2025; inferred from the human pair; PMID 22568954
EPHB2: listed by ConnectomeDB2025; inferred from the human pair; PMID 20410461, 22568954
EPHB3: listed by ConnectomeDB2025; inferred from the human pair; PMID 22568954, 38426726
EPHB4: listed by ConnectomeDB2025; inferred from the human pair; PMID 22568954
EPHB6: listed by ConnectomeDB2025; inferred from the human pair; PMID 22568954
RELN (Reelin (Fragment)): listed by ConnectomeDB2025; inferred from the human pair; PMID 21460838